Organism: Populus trichocarpa
Source: PlantGSEA

Genes (2):
Potri.002G228800, Potri.014G060300

Gene list: KEGG_GABA(A)_RECEPTOR-ASSOCIATED_PROTEIN_(AUTOPHAGY-RELATED_PROTEIN_8)
GABA(A) receptor-associated protein (autophagy-related protein 8)
